coenzyme A biosynthesis I (prokaryotic)

Organism: Prunus persica
Source: PpersicaCyc enzyme list, placed on PMN pathways by enzyme name (computationally predicted pathway/genome database)

Reactions in order:
1. (R)-4'-phosphopantothenate + L-cysteine + CTP => (R)-4'-phosphopantothenoyl-L-cysteine + diphosphate + CMP + H+ (EC 6.3.2.5; P-PANTOCYSLIG-RXN)
   enzyme: phosphopantothenoylcysteine synthetase, encoded by Prupe.1G507900
2. H+ + (R)-4'-phosphopantothenoyl-L-cysteine => 4'-phosphopantetheine + CO2 (EC 4.1.1.36; P-PANTOCYSDECARB-RXN)
   enzyme: 4'-phosphopantothenoylcysteine decarboxylase, encoded by Prupe.5G158000, Prupe.7G044900, Prupe.7G117800, Prupe.7G117900
3. H+ + 4'-phosphopantetheine + ATP => 3'-dephospho-CoA + diphosphate (EC 2.7.7.3; PANTEPADENYLYLTRAN-RXN)
   enzyme: pantetheine-phosphate adenylyltransferase, encoded by Prupe.1G316800, Prupe.7G156900
4. 3'-dephospho-CoA + ATP => coenzyme A + ADP + H+ (EC 2.7.1.24; DEPHOSPHOCOAKIN-RXN)
   enzyme: dephospho-CoA kinase, encoded by Prupe.6G179600, Prupe.8G257100

Genes (9): Prupe.1G507900, Prupe.5G158000, Prupe.7G044900, Prupe.7G117800, Prupe.7G117900, Prupe.1G316800, Prupe.7G156900, Prupe.6G179600, Prupe.8G257100

Identifier: COA-PWY
Synonyms: CoA biosynthesis
Pathway class: Coenzyme A Biosynthesis
Linked pathways: (R)-4'-phosphopantothenate -> phosphopantothenate biosynthesis I; 3'-dephospho-CoA -> citrate lyase activation
Evidence in the reference record: experimental

Summary (from the reference record of this pathway):
General background: Coenzyme A (CoA) is a cofactor of ubiquitous occurrence in plants, bacteria and animals needed in a large number of enzymatic reactions central to intermediary metabolism, including the oxidation of fatty acids, carbohydrates, and amino acids. Coenzyme A is the common acyl carrier in prokaryotic and eukaryotic cells required for a multitude of reactions for both biosynthetic and degradative pathways amongst others forming derivatives that are key intermediates in energy metabolism [PMID 16415216]. The biosynthesis of CoA is of equal importance with regard to its recognition as a target for antibacterial drug discovery and to the association of human neurodegenerative disorder with mutations in pantothenate kinase [PMID 15893380]. About the pathway: The biosynthesis of CoA is carried out from pantothenate in five enzymatic steps. All of the enzymes involved have been recently identified in Arabidopsis thaliana and the metabolic sequence confirmed in vitro by combining the recombinant enzymes [PMID 12860978]. Pantothenate kinase, the enzyme catalyzing the first step, phosphorylates 4'-phosphopantothenate to 4'-phosphopantothenate followed by the addition of cysteine resulting in the formation of (R)-4'-phospho-N-pantothenoylcysteine (PPC). PPC is decarboxylated in the next reaction to 4'-phosphopantetheine and then in two successive reactions converted to CoA by the enzymatic action of 4'-phosphopantetheine adenylyltransferase and dephospho-CoA kinase [PMID 12860978] [PMID 12614618]. The reactions in the biosynthetic route towards CoA parallel the reaction sequence obtained in bacteria but differ regarding the functionality of the involved enzymes. In plants every step is catalyzed by single monofunctional enzymes, whereas in bacteria and mammals bifunctional enzymes are employed [PMID 16415216].
